A KEGG organism pathway
Organism: Leisingera caerulea (Prokaryotes > Bacteria > Alphaproteobacteria > Leisingera)
Genes are placed on KEGG's reference pathway by orthology. The organism may not use every step.

## Reaction sequence 1
(1) D-Glucose 1-phosphate => dTDP-glucose. dTTP + D-Glucose 1-phosphate <=> Diphosphate + dTDP-glucose (R02328, EC 2.7.7.24). Catalysed by glucose-1-phosphate thymidylyltransferase: rfbA (K3721_21350).
(2) dTDP-glucose => dTDP-4-oxo-6-deoxy-D-glucose. dTDP-glucose <=> dTDP-4-oxo-6-deoxy-D-glucose + H2O (R06513, EC 4.2.1.46). Catalysed by dTDP-glucose 4,6-dehydratase: rfbB (K3721_21360).
(3) dTDP-4-oxo-6-deoxy-D-glucose <=> dTDP-4-dehydro-beta-L-rhamnose (R06514, EC 5.1.3.13). Catalysed by dTDP-4-dehydrorhamnose 3,5-epimerase: rfbC (K3721_21365).
(4) dTDP-4-dehydro-beta-L-rhamnose => dTDP-L-rhamnose. dTDP-L-rhamnose + NADP+ <=> dTDP-4-dehydro-beta-L-rhamnose + NADPH + H+ (R02777, EC 1.1.1.133). Catalysed by dTDP-4-dehydrorhamnose reductase: rfbD (K3721_21355).

The pathway described above: Polyketide sugar unit biosynthesis - Leisingera caerulea
KEGG pathway lcae00523
Class: Metabolism > Metabolism of terpenoids and polyketides

## Modules complete in this genome
- dTDP-L-Rha biosynthesis, Glc-1P => dTDP-L-Rha (M00793)
